Pyrimidine biosynthesis in Oceanirhabdus W0125-5

Genome GCF_027938815.1 (Clostridia); 9 of 10 orthologous groups present.

- PyrB, Asparta (COG0540; Hte carbamoyltransferase, catalytic subunit): OW730_RS09220 (WP_271228732.1, 307 aa)
- AllB, Dihydroorotase (COG0044; EC 3.5.2.3): OW730_RS08340 (WP_271228587.1, 384 aa), OW730_RS09230 (WP_271228734.1, 395 aa), OW730_RS15465 (WP_271224952.1, 434 aa)
- PyrD, Dihydroorotate dehydrogenase (COG0167; EC 1.3.5.2): OW730_RS09245 (WP_271228737.1, 302 aa), OW730_RS15475 (WP_271224954.1, 361 aa)
- PyrE, Orotate phosphoribosyltransferase (COG0461; EC 2.4.2.10): OW730_RS09250 (WP_271228738.1, 190 aa), OW730_RS18045 (WP_271225444.1, 174 aa)
- PyrF, Orotidine-5'-phosphate decarboxylase (COG0284; EC 4.1.1.23): OW730_RS09235 (WP_271228735.1, 287 aa)
- Adk, Adenylate kinase (COG0563; EC 2.7.4.3): OW730_RS02830 (WP_271227580.1, 178 aa), OW730_RS04430 (WP_271227859.1, 217 aa)
- PyrH, Uridylate kinase (COG0528; EC 2.7.4.22): OW730_RS14070 (WP_271224690.1, 235 aa)
- Ndk, Nucleoside diphosphate kinase (COG0105; EC 2.7.4.6): OW730_RS26780 (WP_271229637.1, 127 aa)
- PyrG, CTP synthase (UTP-ammonia lyase) (COG0504; EC 6.3.4.2): OW730_RS06805 (WP_271228311.1, 533 aa)
Not found in this genome: PyrC (COG0418)
